One subsystem of AGORA2 Bacteroides sp 1 1 6, a genome-scale metabolic model of Bacteroides sp 1 1 6, version 2.01: 24 reactions and 16 genes.

1. dihydroxy-acid dehydratase (2,3-dihydroxy-3-methylbutanoate), EC 4.2.1.9
   (R)-2,3-Dihydroxy-3-methylbutanoate -> 3-methyl-2-oxobutanoate + H2O  (cytosol)
   Genes: 469586.3.2732.peg
   MetaNetX MNXR68691

2. 3-methyl-2-oxobutanoate synthase, EC 2.3.3.13, 4.1.3.12
   3-Carboxy-3-hydroxy-4-methylpentanoate + CoA + H+ <-> 3-methyl-2-oxobutanoate + Acetyl-CoA + H2O  (cytosol)
   Genes: 469586.3.4107.peg
   MetaNetX MNXR3135

3. Valine Transaminase, EC 2.6.1.42, 2.6.1.6
   2-Oxoglutarate + L-valine <-> 3-methyl-2-oxobutanoate + L-glutamate  (cytosol)
   Genes: 469586.3.2532_18.peg
   KEGG R01214; MetaNetX MNXR96230

4. Isoleucine Transaminase, EC 2.6.1.42
   2-Oxoglutarate + L-isoleucine <-> 3-methyl-2-oxopentanoate + L-glutamate  (cytosol)
   Genes: 469586.3.2532_18.peg
   Rhea 24804; KEGG R02199; MetaNetX MNXR96228

5. Leucine Transaminase, EC 2.6.1.42, 2.6.1.6, 2.6.1.67
   2-Oxoglutarate + L-leucine <-> 4-methyl-2-oxopentanoate + L-glutamate  (cytosol)
   Genes: 469586.3.2532_18.peg
   Rhea 18324; KEGG R01090; MetaNetX MNXR96229

6. citramalate synthase
   Acetyl-CoA + H2O + Pyruvate -> (R)-2-Methylmalate + CoA + H+  (cytosol)
   Genes: 469586.3.4104.peg

7. (2R,3S)-3-methylmalate:NAD+ oxidoreductase
   D-erythro-3-Methylmalate + NAD+ -> 2-Oxobutanoate + CO2 + NADH  (cytosol)
   Genes: 469586.3.4103.peg

8. (S)-2-Aceto-2-hydroxybutanoate pyruvate-lyase (carboxylating), EC 2.2.1.6
   2-Oxobutanoate + Hydroxy ethyl Thiamin diphosphate <-> (S)-2-Aceto-2-hydroxybutanoate + Thiamine diphosphate  (cytosol)
   Genes: 469586.3.2730_7.peg or 469586.3.2731_6.peg
   MetaNetX MNXR79679

9. (S)-2-Aceto-2-hydroxybutanoate isomerase, EC 1.1.1.86, 5.4.99.3
   (S)-2-Aceto-2-hydroxybutanoate <-> (R)-3-Hydroxy-3-methyl-2-oxopentanoate  (cytosol)
   Genes: 469586.3.peg.2728
   MetaNetX MNXR76597

10. (R)-2,3-Dihydroxy-3-methylpentanoate:NADP+ oxidoreductase, EC 1.1.1.86
   (R)-2,3-Dihydroxy-3-methylpentanoate + NADP+ <-> (R)-3-Hydroxy-3-methyl-2-oxopentanoate + H+ + NADPH  (cytosol)
   Genes: 469586.3.peg.2728
   MetaNetX MNXR83171

11. ketol-acid reductoisomerase (2-Acetolactate), EC 1.1.1.86
   (S)-2-Aceto-2-hydroxybutanoate + H+ + NADPH <-> (R)-2,3-Dihydroxy-3-methylpentanoate + NADP+  (cytosol)
   Genes: 469586.3.2728.peg

12. Dihydroxy-acid dehydratase (2,3-dihydroxy-3-methylpentanoate), EC 4.2.1.9
   (R)-2,3-Dihydroxy-3-methylpentanoate -> 3-methyl-2-oxopentanoate + H2O  (cytosol)
   Genes: 469586.3.2732.peg
   MetaNetX MNXR79704

13. pyruvatethiamin diphosphate acetaldehydetransferase, EC 2.2.1.6
   H+ + Pyruvate + Thiamine diphosphate -> CO2 + Hydroxy ethyl Thiamin diphosphate  (cytosol)
   Genes: 469586.3.peg.2730 and 469586.3.peg.2731
   MetaNetX MNXR73600

14. 2-Acetolactate pyruvate-lyase (carboxylating), EC 2.2.1.6
   (S)-2-Acetolactate + Thiamine diphosphate <-> Hydroxy ethyl Thiamin diphosphate + Pyruvate  (cytosol)
   Genes: 469586.3.2730_7.peg or 469586.3.2731_6.peg
   MetaNetX MNXR70454

15. 3-isopropylmalate dehydrogenase (EC 1.1.1.85)
   3-Carboxy-2-hydroxy-4-methylpentanoate + NAD+ <-> 3-Carboxy-4-methyl-2-oxopentanoate + H+ + NADH  (cytosol)
   Genes: 469586.3.4103.peg
   MetaNetX MNXR3132

16. 2-Oxo-4-methyl-3-carboxypentanoate decarboxylation, EC 1.1.1.85
   3-Carboxy-4-methyl-2-oxopentanoate + H+ -> 4-methyl-2-oxopentanoate + CO2  (cytosol)
   MetaNetX MNXR3962

17. 3-isopropylmalate dehydratase, EC 4.2.1.33
   3-Carboxy-2-hydroxy-4-methylpentanoate <-> 2-Isopropylmaleate + H2O  (cytosol)
   Genes: 469586.3.4105_16.peg or 469586.3.4106_15.peg
   MetaNetX MNXR3134

18. 2-isopropylmalate hydratase, EC 4.2.1.33
   2-Isopropylmaleate + H2O <-> 3-Carboxy-3-hydroxy-4-methylpentanoate  (cytosol)
   Genes: 469586.3.4105_16.peg or 469586.3.4106_15.peg
   MetaNetX MNXR3133

19. ketol-acid reductoisomerase (2,3-dihydroxy-3-methylbutanoate), EC 1.1.1.86
   (R)-2,3-Dihydroxy-3-methylbutanoate + NADP+ <-> (S)-2-Acetolactate + H+ + NADPH  (cytosol)
   Genes: 469586.3.2728.peg
   MetaNetX MNXR69294

20. (S)-2-Acetolactate isomerase, EC 5.4.99.3, 1.1.1.86
   (S)-2-Acetolactate <-> 2-Oxo-3-hydroxyisovalerate  (cytosol)
   Genes: 469586.3.2728.peg
   MetaNetX MNXR74397

21. ketol-acid reductoisomerase (2,3-dihydroxy-3-methylbutanoate), EC 1.1.1.86
   (R)-2,3-Dihydroxy-3-methylbutanoate + NADP+ <-> 2-Oxo-3-hydroxyisovalerate + H+ + NADPH  (cytosol)
   Genes: 469586.3.2728.peg
   MetaNetX MNXR74267

22. Leucine oxidation by gut bacteria
   2 H2O + 3 L-leucine -> CO2 + 2 Isocaproate + Isovalerate, 3-Methylbutanoate + 3 Ammonium  (cytosol)

23. Methylmalonyl Coenzyme A Decarboxylase, EC 4.1.1.9
   H+ + (S)-methylmalonyl-CoA(5-) -> CO2 + Propanoyl-CoA  (cytosol)
   Genes: 469586.3.peg.1991 or (469586.3.peg.4143 and 469586.3.peg.4146)
   MetaNetX MNXR74464

24. Valine oxidation by gut bacteria
   4 H2O + 5 L-valine -> CO2 + H+ + 6 Isobutyrate, 2-Methylpropanoate + 5 Ammonium  (cytosol)

Genes: 469586.3.peg.2728, 469586.3.4107.peg, 469586.3.2730_7.peg, 469586.3.2731_6.peg, 469586.3.peg.2730, 469586.3.peg.2731, 469586.3.2728.peg, 469586.3.4104.peg, 469586.3.2732.peg, 469586.3.2532_18.peg, 469586.3.4103.peg, 469586.3.4105_16.peg, 469586.3.4106_15.peg, 469586.3.peg.1991, 469586.3.peg.4143, 469586.3.peg.4146

Subsystem: Valine, leucine, and isoleucine metabolism